A KEGG organism pathway
Organism: Borrelia coriaceae (Prokaryotes > Bacteria > Spirochaetota > Borrelia)
Genes are placed on KEGG's reference pathway by orthology. The organism may not use every step.
Only part of this genome's gene assignments is listed here.

## Reactions
  Acetyl-CoA <=> Acetoacetyl-CoA. 2 Acetyl-CoA <=> CoA + Acetoacetyl-CoA (R00238, EC 2.3.1.9). Catalysed by acetyl-CoA C-acetyltransferase: bcCo53_000107.

Name of this pathway: Butanoate metabolism - Borrelia coriaceae
KEGG pathway bcoi00650
Class: Metabolism > Carbohydrate metabolism
